Betaine biosynthesis via choline pathway in Paecilomyces variotii No. 5

Class: Amine and polyamine biosynthesis. Proteins placed by automatic annotation (unreviewed entries).

Sub-pathway: betaine aldehyde from choline (monooxygenase route)
Step 1 of 1: choline monooxygenase (EC 1.14.15.7). Genes: PVAR5_4360 (V5FE98), PVAR5_0132 (V5HQK6), PVAR5_2319 (V5HVH1), PVAR5_4603 (V5I0G6), PVAR5_7618 (V5I510)
  choline + 2 reduced [2Fe-2S]-[ferredoxin] + O2 + 2 H(+) = betaine aldehyde hydrate + 2 oxidized [2Fe-2S]-[ferredoxin] + H2O [RHEA:17769]
